DNA damage response > homologous recombination repair (HR)
Olea europaea, MapMan bin assignment (PLAZA 5.0)

Identifier: 14.3
Parent bin: DNA damage response
Child terms with annotated genes: DNA damage response > homologous recombination repair (HR) > BRCA1-BARD1 DNA-damage response heterodimer (5); DNA damage response > homologous recombination repair (HR) > BRCC DNA-damage response complex (9); DNA damage response > homologous recombination repair (HR) > DNA resection MRE11-RAD50-NBS1 (MRN) complex (3); DNA damage response > homologous recombination repair (HR) > exonuclease (EXO1) (2); DNA damage response > homologous recombination repair (HR) > repair factor (MDC1) (2); DNA damage response > homologous recombination repair (HR) > Smc5-Smc6 complex (9); DNA damage response > homologous recombination repair (HR) > ssDNA endonuclease (COM1/SAE2) (1); DNA damage response > homologous recombination repair (HR) > single-strand annealing (SSA) pathway (3)

DNA damage response > homologous recombination repair (HR) > BRCA1-BARD1 DNA-damage response heterodimer (5):
- Oeu028894.1
- Oeu039662.2
- Oeu041164.2
- Oeu058467.1
- Oeu064635.2

DNA damage response > homologous recombination repair (HR) > BRCC DNA-damage response complex (9):
Oeu027330.4, Oeu014179.1, Oeu036349.1, Oeu026978.1, Oeu052283.1, Oeu014842.2, Oeu057690.3, Oeu004804.1, Oeu063802.2

DNA damage response > homologous recombination repair (HR) > DNA resection MRE11-RAD50-NBS1 (MRN) complex (3):
Oeu034322.3, Oeu009902.1, Oeu060825.3

DNA damage response > homologous recombination repair (HR) > exonuclease (EXO1) (2):
Oeu001059.1, Oeu005547.1

DNA damage response > homologous recombination repair (HR) > repair factor (MDC1) (2):
- Oeu047907.1
- Oeu022243.3

DNA damage response > homologous recombination repair (HR) > Smc5-Smc6 complex (9):
- Oeu058539.1
- Oeu005397.1
- Oeu034262.1
- Oeu045072.2
- Oeu061754.1
- Oeu009615.1
- Oeu007313.2
- Oeu021706.1
- Oeu021707.2

DNA damage response > homologous recombination repair (HR) > ssDNA endonuclease (COM1/SAE2) (1):
Oeu039119.3

DNA damage response > homologous recombination repair (HR) > single-strand annealing (SSA) pathway (3):
Oeu017383.1, Oeu032986.1, Oeu058505.2
